# Chromatin organisation > post-translational histone modification > histone deacetylation > HD1 histone deacetylase family > class-I histone deacetylase activities > SNL-HDA19 histone deacetylase complex > associated component SAP30

Organism: Ananas comosus
Source: MapMan bin assignment (PLAZA 5.0)

Genes assigned to this bin (7):
- Aco010461
- LOC109720946 (uncharacterized LOC109720946)
- Aco008892
- Aco022184
- Aco012318
- Aco031398
- Aco031064

Identifier: 12.3.2.1.1.2.4
Parent bin: Chromatin organisation > post-translational histone modification > histone deacetylation > HD1 histone deacetylase family > class-I histone deacetylase activities > SNL-HDA19 histone deacetylase complex
